LHX9: predicted functional interactions
Reactome functional interaction network. Organism: Homo sapiens.

- LHX9 has a predicted functional interaction (classifier score) with LDB1 (0.93).